Organism: Elysia chlorotica. Proteins placed by automatic annotation (unreviewed entries).

Sub-pathway: L-asparagine from L-aspartate (L-Gln route)
Step 1 of 1: asparagine synthase (glutamine-hydrolyzing) (EC 6.3.5.4). Genes: EGW08_003699 (A0A3S0ZWP2), EGW08_001275 (A0A3S1A575)
  L-aspartate + L-glutamine + ATP + H2O = L-asparagine + L-glutamate + AMP + diphosphate + H(+) [RHEA:12228]

Pathway: L-asparagine biosynthesis (amino-acid biosynthesis) in Elysia chlorotica.
